Organism: Ralstonia pseudosolanacearum GMI1000. Proteins placed by automatic annotation (unreviewed entries).

Member: alpha,alpha-trehalose-phosphate synthase (UDP-forming) (EC 2.4.1.15). Genes: otsA (RSp1105, Q8XQW3), RSp0731 (Q8XRV0)
  D-glucose 6-phosphate + UDP-alpha-D-glucose = alpha,alpha-trehalose 6-phosphate + UDP + H(+) [RHEA:18889]
Member: trehalose-phosphatase (EC 3.1.3.12). Genes: otsB (RSp1104, Q8XQW4)
  alpha,alpha-trehalose 6-phosphate + H2O = alpha,alpha-trehalose + phosphate [RHEA:23420]
Other members. Genes: RSp0237 (Q8XT78)

Pathway: trehalose biosynthesis (glycan biosynthesis) in Ralstonia pseudosolanacearum GMI1000.
